L-tryptophan degradation via kynurenine pathway in Hippocampus comes

Class: Amino-acid degradation. Proteins placed by automatic annotation (unreviewed entries).

Sub-pathway: L-kynurenine from L-tryptophan
Step 1 of 2: tryptophan 2,3-dioxygenase (EC 1.13.11.11). Genes: TDO2 (A0A3Q2XRR3)
  L-tryptophan + O2 = N-formyl-L-kynurenine [RHEA:24536]
